A KEGG organism pathway
Organism: Roseovarius indicus (Prokaryotes > Bacteria > Alphaproteobacteria > Roseovarius)
Genes are placed on KEGG's reference pathway by orthology. The organism may not use every step.

Interactions and regulation (reference wiring, genes placed by orthology):
* qseC_2 activates qseB_1 by phosphorylation.
* lasI_2 is linked to vjbR via N-Hexanoyl-L-homoserine lactone/N-Heptanoylhomoserine lactone/N-Octanoyl-L-homoserine lactone.
* vjbR induces expression of lasI_2.
* RIdsm_01420 [crp]/RIdsm_01886 [crp] induces expression of zur.

Genes:
* hfq (RIdsm_02929): Host factor-I protein [K03666]
* trpE (RIdsm_02473): Anthranilate synthase component 1 [K01657; EC 4.1.3.27]
* pabA (RIdsm_02468): Para-aminobenzoate synthase glutamine amidotransferase component II [K01658; EC 4.1.3.27]
* lasI_1 (RIdsm_00061): Acyl-homoserine-lactone synthase [K13061; EC 2.3.1.184]
* aroG (RIdsm_03863): Phospho-2-dehydro-3-deoxyheptonate aldolase, Phe-sensitive [K01626; EC 2.5.1.54]
* aroH (RIdsm_02847): Phospho-2-dehydro-3-deoxyheptonate aldolase [K01626; EC 2.5.1.54]
* phzF (RIdsm_03052): Trans-2,3-dihydro-3-hydroxyanthranilate isomerase [K06998; EC 5.3.3.17]
* qseC_2 (RIdsm_05422): Sensor protein QseC [K07645; EC 2.7.13.3]
* qseB_1 (RIdsm_05424): Transcriptional regulatory protein QseB [K07666]
* luxR (RIdsm_02692): Transcriptional activator protein LuxR [K07782]
* lasI_2 (RIdsm_00113): Acyl-homoserine-lactone synthase [K20249; EC 2.3.1.184]
* vjbR (RIdsm_00114): HTH-type quorum sensing-dependent transcriptional regulator VjbR [K25873]
* potD_3 (RIdsm_01218): Spermidine/putrescine-binding periplasmic protein precursor [K02055]
* potD_8 (RIdsm_01892): Spermidine/putrescine-binding periplasmic protein precursor [K02055]
* RIdsm_00637: Bacterial extracellular solute-binding protein [K02055]
* potD_4 (RIdsm_01351): Spermidine/putrescine-binding periplasmic protein precursor [K02055]
* potD_12 (RIdsm_05988): Spermidine/putrescine-binding periplasmic protein precursor [K02055]
* RIdsm_00778: hypothetical protein [K02055]
* potD_5 (RIdsm_01457): Spermidine/putrescine-binding periplasmic protein precursor [K02055]
* potD_10 (RIdsm_03462): Spermidine/putrescine-binding periplasmic protein precursor [K02055]
* RIdsm_01484: spermidine/putrescine ABC transporter periplasmic substrate-binding protein [K02055]
* potD_6 (RIdsm_01569): Spermidine/putrescine-binding periplasmic protein precursor [K02055]
* potF_1 (RIdsm_01024): Putrescine-binding periplasmic protein precursor [K02055]
* RIdsm_05117: ABC-type uncharacterized transport system, periplasmic component [K02055]
* RIdsm_01221: Inner membrane ABC transporter permease protein [K02053]
* RIdsm_01890: Inner membrane ABC transporter permease protein [K02053]
* sugB_1 (RIdsm_00635): Trehalose transport system permease protein SugB [K02053]
* RIdsm_01354: Inner membrane ABC transporter permease protein [K02053]
* RIdsm_05985: spermidine/putrescine ABC transporter membrane protein [K02053]
* RIdsm_05987: 2-aminoethylphosphonate transport system permease PhnU [K02053]
* RIdsm_00780: Inner membrane ABC-transporter permease protein [K02053]
* RIdsm_01455: Inner membrane ABC transporter permease protein [K02053]
* RIdsm_01486: Inner membrane ABC transporter permease protein [K02053]
* RIdsm_01566: Inner membrane ABC transporter permease protein [K02053]
* modB_2 (RIdsm_01027): Molybdenum transport system permease protein ModB [K02053]
* RIdsm_05115: Inner membrane ABC transporter permease protein [K02053]
* potH_7 (RIdsm_03461): Putrescine transport system permease protein PotH [K02053, K02054]
* potB_3 (RIdsm_01220): Spermidine/putrescine transport system permease protein PotB [K02054]
* potB_7 (RIdsm_01891): Spermidine/putrescine transport system permease protein PotB [K02054]
* potH_1 (RIdsm_00636): Putrescine transport system permease protein PotH [K02054]
* potH_4 (RIdsm_01353): Putrescine transport system permease protein PotH [K02054]
* potB_5 (RIdsm_01567): Spermidine/putrescine transport system permease protein PotB [K02054]
* potB_10 (RIdsm_05116): Spermidine/putrescine transport system permease protein PotB [K02054]
* potB_4 (RIdsm_01454): Spermidine/putrescine transport system permease protein PotB [K02054]
* potA_6 (RIdsm_01219): Spermidine/putrescine import ATP-binding protein PotA [K02052]
* potA_12 (RIdsm_01889): Spermidine/putrescine import ATP-binding protein PotA [K02052]
* potA_1 (RIdsm_00638): Spermidine/putrescine import ATP-binding protein PotA [K02052]
* potA_7 (RIdsm_01352): Spermidine/putrescine import ATP-binding protein PotA [K02052]
* potA_4 (RIdsm_00777): Spermidine/putrescine import ATP-binding protein PotA [K02052]
* potA_8 (RIdsm_01456): Spermidine/putrescine import ATP-binding protein PotA [K02052]
* potA_15 (RIdsm_03463): Spermidine/putrescine import ATP-binding protein PotA [K02052]
* potA_9 (RIdsm_01483): Spermidine/putrescine import ATP-binding protein PotA [K02052]
* potA_10 (RIdsm_01568): Spermidine/putrescine import ATP-binding protein PotA [K02052]
* potA_5 (RIdsm_01025): Spermidine/putrescine import ATP-binding protein PotA [K02052]
* potA_18 (RIdsm_05118): Spermidine/putrescine import ATP-binding protein PotA [K02052]
* braC_2 (RIdsm_01172): Leucine-, isoleucine-, valine-, threonine-, and alanine-binding protein precursor [K01999]
* braC_1 (RIdsm_00620): Leucine-, isoleucine-, valine-, threonine-, and alanine-binding protein precursor [K01999]
* braC_3 (RIdsm_01341): Leucine-, isoleucine-, valine-, threonine-, and alanine-binding protein precursor [K01999]
* livK (RIdsm_02018): Leucine-specific-binding protein precursor [K01999]
* RIdsm_05561: urea ABC transporter substrate-binding protein [K01999]
* RIdsm_05562: urea ABC transporter substrate-binding protein [K01999]
* braC_8 (RIdsm_05581): Leucine-, isoleucine-, valine-, threonine-, and alanine-binding protein precursor [K01999]
* braC_7 (RIdsm_05488): Leucine-, isoleucine-, valine-, threonine-, and alanine-binding protein precursor [K01999]
* braC_4 (RIdsm_02151): Leucine-, isoleucine-, valine-, threonine-, and alanine-binding protein precursor [K01999]
* livJ_2 (RIdsm_01471): Leu/Ile/Val/Thr-binding protein precursor [K01999]
* braC_5 (RIdsm_02850): Leucine-, isoleucine-, valine-, threonine-, and alanine-binding protein precursor [K01999]
* RIdsm_04921: hypothetical protein [K01999]
* livJ_1 (RIdsm_00962): Leu/Ile/Val-binding protein precursor [K01999]
* livJ_3 (RIdsm_01596): Leu/Ile/Val/Thr-binding protein precursor [K01999]
* amiC_4 (RIdsm_04286): Aliphatic amidase expression-regulating protein [K01999]
* amiC_1 (RIdsm_00317): Aliphatic amidase expression-regulating protein [K01999]
* RIdsm_02097: hypothetical protein [K01999]
* braC_6 (RIdsm_04311): Leucine-, isoleucine-, valine-, threonine-, and alanine-binding protein precursor [K01999]
* RIdsm_03701: urea ABC transporter substrate binding protein [K01999]
* livH_5 (RIdsm_01173): LIV-I protein H [K01997]
* livH_1 (RIdsm_00619): LIV-I protein H [K01997]
* livH_6 (RIdsm_01342): LIV-I protein H [K01997]
* livH_9 (RIdsm_02017): LIV-I protein H [K01997]
* livH_18 (RIdsm_05565): LIV-I protein H [K01997]
* livH_19 (RIdsm_05582): LIV-I protein H [K01997]
* livH_17 (RIdsm_05489): LIV-I protein H [K01997]
* livH_10 (RIdsm_02152): LIV-I protein H [K01997]
* livH_7 (RIdsm_01474): LIV-I protein H [K01997]
* livH_11 (RIdsm_02856): LIV-I protein H [K01997]
* livH_15 (RIdsm_04917): LIV-I protein H [K01997]
* livH_8 (RIdsm_01592): LIV-I protein H [K01997]
* livH_13 (RIdsm_04282): LIV-I protein H [K01997]
* livH_14 (RIdsm_04310): LIV-I protein H [K01997]
* livH_16 (RIdsm_05008): LIV-I protein H [K01997]
* livH_12 (RIdsm_03702): LIV-I protein H [K01997]
* livH_4 (RIdsm_00963): LIV-I protein H [K01997]
* lptB_5 (RIdsm_01343): Lipopolysaccharide export system ATP-binding protein LptB [K01995]
* lptB_16 (RIdsm_05490): Lipopolysaccharide export system ATP-binding protein LptB [K01995]
* RIdsm_01593: leucine/isoleucine/valine transporter permease subunit [K01998]
* RIdsm_02153: leucine/isoleucine/valine transporter permease subunit [K01998]
* RIdsm_01475: leucine/isoleucine/valine transporter permease subunit [K01998]
* RIdsm_02857: leucine/isoleucine/valine transporter permease subunit [K01998]
* RIdsm_04920: leucine/isoleucine/valine transporter permease subunit [K01998]
* RIdsm_00964: leucine/isoleucine/valine transporter permease subunit [K01998]
* RIdsm_04281: leucine/isoleucine/valine transporter permease subunit [K01998]
* RIdsm_04309: leucine/isoleucine/valine transporter permease subunit [K01998]
* RIdsm_05007: leucine/isoleucine/valine transporter permease subunit [K01998]
* RIdsm_01174: leucine/isoleucine/valine transporter permease subunit [K01998]
* RIdsm_00618: leucine/isoleucine/valine transporter permease subunit [K01998]
* RIdsm_02016: leucine/isoleucine/valine transporter permease subunit [K01998]
* RIdsm_05564: leucine/isoleucine/valine transporter permease subunit [K01998]
* RIdsm_05583: leucine/isoleucine/valine transporter permease subunit [K01998]
* lptB_4 (RIdsm_01175): Lipopolysaccharide export system ATP-binding protein LptB [K01995]
* lptB_1 (RIdsm_00617): Lipopolysaccharide export system ATP-binding protein LptB [K01995]
* lptB_8 (RIdsm_02015): Lipopolysaccharide export system ATP-binding protein LptB [K01995]
* lptB_17 (RIdsm_05567): Lipopolysaccharide export system ATP-binding protein LptB [K01995]
* lptB_18 (RIdsm_05584): Lipopolysaccharide export system ATP-binding protein LptB [K01995]
* lptB_9 (RIdsm_02154): Lipopolysaccharide export system ATP-binding protein LptB [K01995]
* lptB_6 (RIdsm_01472): Lipopolysaccharide export system ATP-binding protein LptB [K01995]
* lptB_10 (RIdsm_02851): Lipopolysaccharide export system ATP-binding protein LptB [K01995]
* cysA_1 (RIdsm_04916): Sulfate/thiosulfate import ATP-binding protein CysA [K01995]
* lptB_7 (RIdsm_01594): Lipopolysaccharide export system ATP-binding protein LptB [K01995]
* lptB_12 (RIdsm_04280): Lipopolysaccharide export system ATP-binding protein LptB [K01995]
* lptB_13 (RIdsm_04308): Lipopolysaccharide export system ATP-binding protein LptB [K01995]
* lptB_14 (RIdsm_05006): Lipopolysaccharide export system ATP-binding protein LptB [K01995]
* lptB_3 (RIdsm_00965): Lipopolysaccharide export system ATP-binding protein LptB [K01995]
* lptB_11 (RIdsm_03704): Lipopolysaccharide export system ATP-binding protein LptB [K01995]
* livF_17 (RIdsm_05492): LIV-I protein F [K01996]
* livF_10 (RIdsm_02155): LIV-I protein F [K01996]
* livF_7 (RIdsm_01473): LIV-I protein F [K01996]
* livF_11 (RIdsm_02853): LIV-I protein F [K01996]
* livF_15 (RIdsm_04922): LIV-I protein F [K01996]
* livF_8 (RIdsm_01595): LIV-I protein F [K01996]
* livF_13 (RIdsm_04279): LIV-I protein F [K01996]
* livF_14 (RIdsm_04307): LIV-I protein F [K01996]
* livF_16 (RIdsm_05005): LIV-I protein F [K01996]
* livF_4 (RIdsm_00966): LIV-I protein F [K01996]
* livF_12 (RIdsm_03705): LIV-I protein F [K01996]
* livF_5 (RIdsm_01176): LIV-I protein F [K01996]
* livF_1 (RIdsm_00616): LIV-I protein F [K01996]
* livF_6 (RIdsm_01344): LIV-I protein F [K01996]
* livF_9 (RIdsm_02014): LIV-I protein F [K01996]
* livF_18 (RIdsm_05563): LIV-I protein F [K01996]
* livF_19 (RIdsm_05585): LIV-I protein F [K01996]
* RIdsm_00685: Serralysin precursor [K20276]
* RIdsm_05566: Long-chain-fatty-acid--CoA ligase FadD15 [K01897; EC 6.2.1.3]
* lcfB_16 (RIdsm_05579): Long-chain-fatty-acid--CoA ligase [K01897; EC 6.2.1.3]
* RIdsm_04915: Long-chain-fatty-acid--CoA ligase FadD15 [K01897; EC 6.2.1.3]
* lcfB_8 (RIdsm_01488): Long-chain-fatty-acid--CoA ligase [K01897; EC 6.2.1.3]
* lcfB_12 (RIdsm_03718): Long-chain-fatty-acid--CoA ligase [K01897; EC 6.2.1.3]
* RIdsm_01420: DNA-binding transcriptional dual regulator Crp [K10914]
* RIdsm_01886: DNA-binding transcriptional dual regulator Crp [K10914]
* zur (RIdsm_00893): Zinc uptake regulation protein [K09823]
* ribA (RIdsm_03283): GTP cyclohydrolase-2 [K01497; EC 3.5.4.25]
* ribD (RIdsm_02076): Riboflavin biosynthesis protein RibD [K11752; EC 3.5.4.26, 1.1.1.193]
* RIdsm_03385: hypothetical protein [K09936]
* gsiB_2 (RIdsm_01183): Glutathione-binding protein GsiB precursor [K02035]
* nikA_2 (RIdsm_03859): Nickel-binding periplasmic protein precursor [K02035]
* nikA_3 (RIdsm_03860): Nickel-binding periplasmic protein precursor [K02035]
* appA_3 (RIdsm_03229): Oligopeptide-binding protein AppA precursor [K02035]
* dppE_2 (RIdsm_01253): Dipeptide-binding protein DppE precursor [K02035]
* hbpA_2 (RIdsm_01265): Hemin-binding lipoprotein [K02035]
* gsiB_1 (RIdsm_00572): Glutathione-binding protein GsiB precursor [K02035]
* gsiB_3 (RIdsm_01314): Glutathione-binding protein GsiB precursor [K02035]
* dppE_3 (RIdsm_02648): Dipeptide-binding protein DppE precursor [K02035]
* dppA_1 (RIdsm_00669): Dipeptide-binding protein [K02035]
* dppE_1 (RIdsm_00676): Dipeptide-binding protein DppE precursor [K02035]
* nikA_1 (RIdsm_02703): Nickel-binding periplasmic protein precursor [K02035]
* gsiB_4 (RIdsm_05637): Glutathione-binding protein GsiB precursor [K02035]
* hbpA_1 (RIdsm_00714): Hemin-binding lipoprotein [K02035]
* hbpA_3 (RIdsm_02089): Hemin-binding lipoprotein [K02035]
* dppA_6 (RIdsm_03423): Dipeptide-binding protein [K02035]
* hbpA_4 (RIdsm_04797): Hemin-binding lipoprotein [K02035]
* appA_1 (RIdsm_00791): Oligopeptide-binding protein AppA precursor [K02035]
* dppA_5 (RIdsm_02888): Dipeptide-binding protein [K02035]
* dppA_2 (RIdsm_00974): Dipeptide-binding protein [K02035]
* ddpA (RIdsm_04340): putative D,D-dipeptide-binding periplasmic protein DdpA precursor [K02035]
* dppA_3 (RIdsm_01097): Dipeptide-binding protein [K02035]
* appA_2 (RIdsm_01131): Oligopeptide-binding protein AppA precursor [K02035]
* gsiC_5 (RIdsm_01178): Glutathione transport system permease protein GsiC [K02033]
* gsiC_10 (RIdsm_03858): Glutathione transport system permease protein GsiC [K02033]
* gsiC_9 (RIdsm_03230): Glutathione transport system permease protein GsiC [K02033]
* gsiC_6 (RIdsm_01256): Glutathione transport system permease protein GsiC [K02033]
* dppB_2 (RIdsm_01266): Dipeptide transport system permease protein DppB [K02033]
* nikB (RIdsm_00573): Nickel transport system permease protein NikB [K02033]
* gsiC_7 (RIdsm_01318): Glutathione transport system permease protein GsiC [K02033]
* gsiC_13 (RIdsm_05638): Glutathione transport system permease protein GsiC [K02033]
* gsiC_12 (RIdsm_04719): Glutathione transport system permease protein GsiC [K02033]
* gsiC_1 (RIdsm_00713): Glutathione transport system permease protein GsiC [K02033]
* dppB_3 (RIdsm_02088): Dipeptide transport system permease protein DppB [K02033]
* dppB_1 (RIdsm_00790): Dipeptide transport system permease protein DppB [K02033]
* gsiC_8 (RIdsm_01505): Glutathione transport system permease protein GsiC [K02033]
* gsiC_2 (RIdsm_00975): Glutathione transport system permease protein GsiC [K02033]
* gsiC_11 (RIdsm_04339): Glutathione transport system permease protein GsiC [K02033]
* gsiC_4 (RIdsm_01133): Glutathione transport system permease protein GsiC [K02033]
* gsiC_3 (RIdsm_01096): Glutathione transport system permease protein GsiC [K02033]
* gsiD_4 (RIdsm_01179): Glutathione transport system permease protein GsiD [K02034]
* ddpC_2 (RIdsm_03857): putative D,D-dipeptide transport system permease protein DdpC [K02034]
* gsiD_7 (RIdsm_03231): Glutathione transport system permease protein GsiD [K02034]
* gsiD_5 (RIdsm_01257): Glutathione transport system permease protein GsiD [K02034]
* dppC_2 (RIdsm_01267): Dipeptide transport system permease protein DppC [K02034]
* gsiD_1 (RIdsm_00574): Glutathione transport system permease protein GsiD [K02034]
* oppC_1 (RIdsm_00601): Stage 0 sporulation protein KC [K02034]
* oppC_2 (RIdsm_01317): Stage 0 sporulation protein KC [K02034]
* gsiD_10 (RIdsm_05639): Glutathione transport system permease protein GsiD [K02034]
* gsiD_9 (RIdsm_04718): Glutathione transport system permease protein GsiD [K02034]
* oppD_1 (RIdsm_00712): Stage 0 sporulation protein KD [K02031, K02034]
* dppC_3 (RIdsm_02087): Dipeptide transport system permease protein DppC [K02034]
* dppC_1 (RIdsm_00789): Dipeptide transport system permease protein DppC [K02034]
* gsiD_6 (RIdsm_01504): Glutathione transport system permease protein GsiD [K02034]
* gsiD_2 (RIdsm_00976): Glutathione transport system permease protein GsiD [K02034]
* gsiD_8 (RIdsm_04338): Glutathione transport system permease protein GsiD [K02034]
* gsiD_3 (RIdsm_01095): Glutathione transport system permease protein GsiD [K02034]
* ddpC_1 (RIdsm_01134): putative D,D-dipeptide transport system permease protein DdpC [K02034]
* oppD_4 (RIdsm_01180): Stage 0 sporulation protein KD [K02031]
* gsiA_8 (RIdsm_03856): Glutathione import ATP-binding protein GsiA [K02031, K02032]
* oppD_5 (RIdsm_01258): Stage 0 sporulation protein KD [K02031]
* oppD_6 (RIdsm_01268): Stage 0 sporulation protein KD [K02031]
* gsiA_2 (RIdsm_00575): Glutathione import ATP-binding protein GsiA [K02031, K02032]
* gsiA_5 (RIdsm_01316): Glutathione import ATP-binding protein GsiA [K02031, K02032]
* oppD_8 (RIdsm_05640): Stage 0 sporulation protein KD [K02031]
* gsiA_10 (RIdsm_04717): Glutathione import ATP-binding protein GsiA [K02031, K02032]
* oppD_7 (RIdsm_02086): Stage 0 sporulation protein KD [K02031]
* gsiA_3 (RIdsm_00788): Glutathione import ATP-binding protein GsiA [K02031, K02032]
* gsiA_6 (RIdsm_01503): Glutathione import ATP-binding protein GsiA [K02031, K02032]
* gsiA_4 (RIdsm_00977): Glutathione import ATP-binding protein GsiA [K02031, K02032]
* gsiA_9 (RIdsm_04337): Glutathione import ATP-binding protein GsiA [K02031, K02032]
* oppD_2 (RIdsm_01094): Stage 0 sporulation protein KD [K02031]
* oppD_3 (RIdsm_01135): Stage 0 sporulation protein KD [K02031]
* gsiA_7 (RIdsm_02318): Glutathione import ATP-binding protein GsiA [K02031]
* gsiA_11 (RIdsm_05641): Glutathione import ATP-binding protein GsiA [K02032]
* oppF_3 (RIdsm_01254): Stage 0 sporulation protein KE [K02032]
* oppF_1 (RIdsm_01136): Stage 0 sporulation protein KE [K02032]
* oppF_5 (RIdsm_02085): Stage 0 sporulation protein KE [K02032]
* oppF_4 (RIdsm_01269): Stage 0 sporulation protein KE [K02032]
* yidC (RIdsm_04568): Oxa1Ec [K03217]
* RIdsm_02234: bifunctional preprotein translocase subunit SecD/SecF [K12257]
* RIdsm_00215: preprotein translocase subunit SecE [K03073]
* RIdsm_03296: preprotein translocase subunit SecG [K03075]
* RIdsm_03872: preprotein translocase subunit SecY [K03076]
* RIdsm_02233: preprotein translocase subunit YajC [K03210]
* RIdsm_05186: preprotein translocase subunit SecA [K03070; EC 7.4.2.8]
* ftsY (RIdsm_03479): Signal recognition particle receptor FtsY [K03110]
* secB (RIdsm_05243): Protein-export protein SecB [K03071]
* ffh (RIdsm_04814): p48 [K03106; EC 3.6.5.4]
* nisC (RIdsm_01280): Nisin biosynthesis protein NisC [K20484; EC 3.13.2.4]

This pathway is Quorum sensing - Roseovarius indicus.
KEGG pathway rid02024
Class: Cellular Processes > Cellular community - prokaryotes
